L-proline degradation into L-glutamate in Ectopseudomonas guguanensis

Class: Amino-acid degradation. Proteins placed by automatic annotation (unreviewed entries).

Sub-pathway: L-glutamate from L-proline
Step 2 of 2: L-glutamate gamma-semialdehyde dehydrogenase (EC 1.2.1.88); proline dehydrogenase (EC 1.5.5.2). Genes: SAMN05216213_11927 (A0A1H0XHB5)
  L-glutamate 5-semialdehyde + NAD(+) + H2O = L-glutamate + NADH + 2 H(+) [RHEA:30235]
  L-proline + a quinone = (S)-1-pyrroline-5-carboxylate + a quinol + H(+) [RHEA:23784]
